Pathway: Biotin metabolism - Thermococcus litoralis
KEGG pathway tlt00780
Organism: Thermococcus litoralis (Prokaryotes > Archaea > Methanobacteriota > Thermococcus)
The steps and any description are KEGG's general ones. This genome's genes are matched to them by orthology.
Class: Metabolism > Metabolism of cofactors and vitamins

Biotin (vitamin H or vitamin B7) is the essential cofactor of biotin-dependent carboxylases, such as pyruvate carboxylase and acetyl-CoA carboxylase. Mammals cannot synthesize biotin, while in bacteria, fungi, and plants it is synthesized from pimelate thioester through different pathways. In E. coli and many organisms, pimelate thioester is derived from malonyl-ACP. The pathway starts with the methylation to malonyl-ACP methyl ester, followed by the fatty acid chain elongation cycle to form pimeloyl-ACP methyl ester, which is then demethylated to form pimeloyl-ACP. Pimeloyl-ACP is converted to biotin through the final four steps in the biotin bicyclic ring assembly, which are conserved among biotin-producing organisms. In B. subtilis, biotin is derived from pimeloyl-ACP formed by oxidative cleavage of long-chain acyl-ACPs. Some bacteria synthesize biotin from pimeloyl-CoA derived from pimelate. Biotin is covalently attached to biotin-dependent carboxylase by biotin protein ligase, also known as holocarboxylase synthase in mammals, to form an active holocarboxylase. After degradation of the biotinylated carboxylase into biocytin, it is further degraded by biotinidase to release free biotin, which is recycled in holocarboxylase synthesis. Biotin is catabolized by beta-oxidation of the valeric acid side chain or oxidation of sulfur in the heterocyclic ring.

## Reactions
* 3-Ketoglutaryl-[acp] methyl ester => 3-Hydroxyglutaryl-[acp] methyl ester. 3-Ketoglutaryl-[acp] methyl ester + NADPH + H+ <=> 3-Hydroxyglutaryl-[acp] methyl ester + NADP+ (R10116, EC 1.1.1.100). Catalysed by 3-oxoacyl-[acyl-carrier protein] reductase: OCC_02667, OCC_10905.
* 3-Ketopimeloyl-[acp] methyl ester => 3-Hydroxypimeloyl-[acp] methyl ester. 3-Ketopimeloyl-[acp] methyl ester + NADPH + H+ <=> 3-Hydroxypimeloyl-[acp] methyl ester + NADP+ (R10120, EC 1.1.1.100). Catalysed by 3-oxoacyl-[acyl-carrier protein] reductase: OCC_02667, OCC_10905.
* Biotin => Biotinyl-5'-AMP. ATP + Biotin <=> Diphosphate + Biotinyl-5'-AMP (R01074, EC 6.3.4.15). Catalysed by BirA family transcriptional regulator, biotin operon repressor / biotin---[acetyl-CoA-carboxylase] ligase: OCC_09586, OCC_12736.
* Biotinyl-5'-AMP => Holo-[carboxylase]. Biotinyl-5'-AMP + Apo-[carboxylase] <=> AMP + Holo-[carboxylase] (R05145, EC 6.3.4.15). Catalysed by BirA family transcriptional regulator, biotin operon repressor / biotin---[acetyl-CoA-carboxylase] ligase: OCC_09586, OCC_12736.
